Pathway: SNARE interactions in vesicular transport - Felis catus (domestic cat)
KEGG pathway fca04130
Organism: Felis catus (domestic cat) (Eukaryotes > Animals > Mammals > Carnivora)
Derived from the reference map by orthology, which does not show that the pathway is active here.
Class: Genetic Information Processing > Folding, sorting and degradation

Interactions and regulation (reference wiring, genes placed by orthology):
- VAMP1/VAMP2/VAMP3 activates the complex of SNAP23 + STX1A group (STX1A, STX2, STX1B, STX3, STX4).
- VAMP4 activates the complex of SNAP23 + STX1A group.
- VAMP4 activates the complex of STX16 + STX6 + VTI1B/VTI1A.
- YKT6 activates the complex of VTI1B/VTI1A + STX8 + STX7.
- BET1L/BET1 activates the complex of SEC22B + GOSR2 + STX5.
- SEC22B activates the complex of BNIP1 + USE1 + STX18.

Genes:
- STX2 (101080921): syntaxin-2 isoform X1 [K08486]
- BET1L (101081001): BET1-like protein isoform X1 [K08504]
- STX19 (101081325): syntaxin-19 [K08487]
- STX8 (101082862): syntaxin-8 isoform X3 [K08501]
- STX1B (101083133): syntaxin-1B [K08486]
- STX17 (101084833): syntaxin-17 [K08491]
- SNAP29 (101085323): synaptosomal-associated protein 29 [K08509]
- VAMP8 (101085880): vesicle-associated membrane protein 8 [K08512]
- VAMP4 (101087894): vesicle-associated membrane protein 4 [K08513]
- GOSR2 (101088285): Golgi SNAP receptor complex member 2 isoform X1 [K08496]
- STX18 (101088331): syntaxin-18 [K08492]
- STX16 (101088739): syntaxin-16 isoform X4 [K08489]
- BET1 (101089179): BET1 homolog isoform X1 [K08504]
- SEC22B (101089536): vesicle-trafficking protein SEC22b [K08517]
- GOSR1 (101090219): Golgi SNAP receptor complex member 1 isoform X1 [K08495]
- STX4 (101090574): syntaxin-4 [K13502]
- BNIP1 (101090989): vesicle transport protein SEC20 isoform X1 [K08497]
- VAMP5 (101091101): vesicle-associated membrane protein 5 isoform X1 [K08514]
- VAMP1 (101092122): vesicle-associated membrane protein 1 [K08510]
- STX5 (101092543): syntaxin-5 [K08490]
- VTI1B (101092692): vesicle transport through interaction with t-SNAREs homolog 1B [K08493]
- STX11 (101093361): syntaxin-11 isoform X2 [K08487]
- STX6 (101094565): syntaxin-6 [K08498]
- STX7 (101095016): syntaxin-7 isoform X1 [K08488]
- VAMP7 (101095160): vesicle-associated membrane protein 7 [K08515]
- VTI1A (101095380): vesicle transport through interaction with t-SNAREs homolog 1A isoform X2 [K08493]
- USE1 (101095556): vesicle transport protein USE1 isoform X2 [K08507]
- YKT6 (101095563): synaptobrevin homolog YKT6 [K08516]
- VAMP3 (101095593): vesicle-associated membrane protein 3 [K13505]
- STX1A (101097118): syntaxin-1A isoform X1 [K04560]
- STX3 (101099148): syntaxin-3 isoform X1 [K08486]
- SNAP23 (101101473): synaptosomal-associated protein 23 isoform X1 [K08508]
- VAMP2 (101101516): vesicle-associated membrane protein 2 [K13504]
- VAMP9 (102901761): vesicle-associated membrane protein 714-like isoform X1 [K08515]

References:
- Yoshizawa AC et al. Extracting sequence motifs and the phylogenetic features of SNARE-dependent membrane traffic. Traffic 7:1104-18 (2006) doi:10.1111/j.1600-0854.2006.00451.x
- Scales SJ et al. SNAREs contribute to the specificity of membrane fusion. Neuron 26:457-64 (2000) doi:10.1016/S0896-6273(00)81177-0
- Teng FY et al. The syntaxins. Genome Biol 2:REVIEWS3012 (2001) doi:10.1186/gb-2001-2-11-reviews3012
- Sanderfoot AA et al. The Arabidopsis genome. An abundance of soluble N-ethylmaleimide-sensitive factor adaptor protein receptors. Plant Physiol 124:1558-69 (2000) doi:10.1104/pp.124.4.1558
- Uemura T et al. Systematic analysis of SNARE molecules in Arabidopsis: dissection of the post-Golgi network in plant cells. Cell Struct Funct 29:49-65 (2004) doi:10.1247/csf.29.49
- Jahn R and Sudhof TC. Membrane fusion and exocytosis. Annu Rev Biochem 68:863-911 (1999) doi:10.1146/annurev.biochem.68.1.863
- Pelham HR. SNAREs and the specificity of membrane fusion. Trends Cell Biol 11:99-101 (2001) doi:10.1016/S0962-8924(01)01929-8
- Armstrong J. Membrane traffic between genomes. Genome Biol 1:REVIEWS104 (2000) doi:10.1186/gb-2000-1-1-reviews104
- Bock JB et al. A genomic perspective on membrane compartment organization. Nature 409:839-41 (2001) doi:10.1038/35057024
- Chen YA and Scheller RH. SNARE-mediated membrane fusion. Nat Rev Mol Cell Biol 2:98-106 (2001) doi:10.1038/35052017
- Seron K et al. A yeast t-SNARE involved in endocytosis. Mol Biol Cell 9:2873-89 (1998) PMID:9763449
- Sanderfoot AA and Raikhel NV. The specificity of vesicle trafficking: coat proteins and SNAREs. Plant Cell 11:629-42 (1999) doi:10.1105/tpc.11.4.629
- Abeliovich H et al. Tlg2p, a yeast syntaxin homolog that resides on the Golgi and endocytic structures. J Biol Chem 273:11719-27 (1998) PMID:9565594
- Advani RJ et al. Seven novel mammalian SNARE proteins localize to distinct membrane compartments. J Biol Chem 273:10317-24 (1998) PMID:9553086
- Advani RJ et al. VAMP-7 mediates vesicular transport from endosomes to lysosomes. J Cell Biol 146:765-76 (1999) doi:10.1083/jcb.146.4.765
- Burri L et al. A SNARE required for retrograde transport to the endoplasmic reticulum. Proc Natl Acad Sci U S A 100:9873-7 (2003) doi:10.1073/pnas.1734000100
- Chao DS et al. SNARE membrane trafficking dynamics in vivo. J Cell Biol 144:869-81 (1999) doi:10.1083/jcb.144.5.869
- Coe JG et al. A role for Tlg1p in the transport of proteins within the Golgi apparatus of Saccharomyces cerevisiae. Mol Biol Cell 10:2407-23 (1999) doi:10.1091/mbc.10.7.2407
- Dilcher M et al. Genetic interactions with the yeast Q-SNARE VTI1 reveal novel functions for the R-SNARE YKT6. J Biol Chem 276:34537-44 (2001) doi:10.1074/jbc.M101551200
- Dilcher M et al. Use1p is a yeast SNARE protein required for retrograde traffic to the ER. EMBO J 22:3664-74 (2003) doi:10.1093/emboj/cdg339
- Fischer von Mollard G and Stevens TH. A human homolog can functionally replace the yeast vesicle-associated SNARE Vti1p in two vesicle transport pathways. J Biol Chem 273:2624-30 (1998) PMID:9446565
- Fischer von Mollard G and Stevens TH. The Saccharomyces cerevisiae v-SNARE Vti1p is required for multiple membrane transport pathways to the vacuole. Mol Biol Cell 10:1719-32 (1999) doi:10.1091/mbc.10.6.1719
- Galli T et al. A novel tetanus neurotoxin-insensitive vesicle-associated membrane protein in SNARE complexes of the apical plasma membrane of epithelial cells. Mol Biol Cell 9:1437-48 (1998) PMID:9614185
- Gerrard SR et al. The yeast endosomal t-SNARE, Pep12p, functions in the absence of its transmembrane domain. Traffic 1:45-55 (2000) doi:10.1034/j.1600-0854.2000.010108.x
- Gerst JE. SNAREs and SNARE regulators in membrane fusion and exocytosis. Cell Mol Life Sci 55:707-34 (1999) doi:10.1007/s000180050328
- Gurunathan S et al. Yeast exocytic v-SNAREs confer endocytosis. Mol Biol Cell 11:3629-43 (2000) doi:10.1091/mbc.11.10.3629
- Hatsuzawa K et al. Syntaxin 18, a SNAP receptor that functions in the endoplasmic reticulum, intermediate compartment, and cis-Golgi vesicle trafficking. J Biol Chem 275:13713-20 (2000) doi:10.1074/jbc.275.18.13713
- Hay JC et al. Mammalian vesicle trafficking proteins of the endoplasmic reticulum and Golgi apparatus. J Biol Chem 271:5671-9 (1996) PMID:8621431
- Hay JC et al. Localization, dynamics, and protein interactions reveal distinct roles for ER and Golgi SNAREs. J Cell Biol 141:1489-502 (1998) PMID:9647643
- Holthuis JC et al. Two syntaxin homologues in the TGN/endosomal system of yeast. EMBO J 17:113-26 (1998) PMID:9427746
- Holthuis JC et al. The syntaxin Tlg1p mediates trafficking of chitin synthase III to polarized growth sites in yeast. Mol Biol Cell 9:3383-97 (1998) PMID:9843576
- Jahn R et al. Membrane fusion. Cell 112:519-33 (2003) doi:10.1016/S0092-8674(03)00112-0
- Lafont F et al. Raft association of SNAP receptors acting in apical trafficking in Madin-Darby canine kidney cells. Proc Natl Acad Sci U S A 96:3734-8 (1999) doi:10.1073/pnas.96.7.3734
- Lewis MJ et al. A novel SNARE complex implicated in vesicle fusion with the endoplasmic reticulum. EMBO J 16:3017-24 (1997) PMID:9214619
- Low SH et al. The SNARE machinery is involved in apical plasma membrane trafficking in MDCK cells. J Cell Biol 141:1503-13 (1998) PMID:9647644
- Low SH et al. Targeting of SNAP-23 and SNAP-25 in polarized epithelial cells. J Biol Chem 273:3422-30 (1998) PMID:9452464
- Mostov K et al. Polarized epithelial membrane traffic: conservation and plasticity. Nat Cell Biol 5:287-93 (2003) doi:10.1038/ncb0403-287
- Mostov KE et al. Membrane traffic in polarized epithelial cells. Curr Opin Cell Biol 12:483-90 (2000) doi:10.1016/S0955-0674(00)00120-4
- Mullock BM et al. Syntaxin 7 is localized to late endosome compartments, associates with Vamp 8, and Is required for late endosome-lysosome fusion. Mol Biol Cell 11:3137-53 (2000) doi:10.1091/mbc.11.9.3137
- Prekeris R et al. Syntaxin 13 mediates cycling of plasma membrane proteins via tubulovesicular recycling endosomes. J Cell Biol 143:957-71 (1998) PMID:9817754
- Prekeris R et al. Differential roles of syntaxin 7 and syntaxin 8 in endosomal trafficking. Mol Biol Cell 10:3891-908 (1999) doi:10.1091/mbc.10.11.3891
- Sanderfoot AA et al. A putative vacuolar cargo receptor partially colocalizes with AtPEP12p on a prevacuolar compartment in Arabidopsis roots. Proc Natl Acad Sci U S A 95:9920-5 (1998) PMID:9707576
- Sanderfoot AA et al. Interactions between syntaxins identify at least five SNARE complexes within the Golgi/prevacuolar system of the Arabidopsis cell. Mol Biol Cell 12:3733-43 (2001) doi:10.1091/mbc.12.12.3733
- Sanderfoot AA et al. The t-SNARE AtVAM3p resides on the prevacuolar compartment in Arabidopsis root cells. Plant Physiol 121:929-38 (1999) doi:10.1104/pp.121.3.929
- Sanderfoot AA et al. Disruption of individual members of Arabidopsis syntaxin gene families indicates each has essential functions. Plant Cell 13:659-66 (2001) doi:10.1105/tpc.13.3.659
- Sato MH et al. The AtVAM3 encodes a syntaxin-related molecule implicated in the vacuolar assembly in Arabidopsis thaliana. J Biol Chem 272:24530-5 (1997) PMID:9305917
- Sato TK et al. Vam7p, a SNAP-25-like molecule, and Vam3p, a syntaxin homolog, function together in yeast vacuolar protein trafficking. Mol Cell Biol 18:5308-19 (1998) PMID:9710615
- Spang A and Schekman R. Reconstitution of retrograde transport from the Golgi to the ER in vitro. J Cell Biol 143:589-99 (1998) PMID:9813082
- Steegmaier M et al. Vesicle-associated membrane protein 4 is implicated in trans-Golgi network vesicle trafficking. Mol Biol Cell 10:1957-72 (1999) doi:10.1091/mbc.10.6.1957
- Steegmaier M et al. SNARE protein trafficking in polarized MDCK cells. Traffic 1:553-60 (2000) doi:10.1034/j.1600-0854.2000.010705.x
- Steegmaier M et al. Three novel proteins of the syntaxin/SNAP-25 family. J Biol Chem 273:34171-9 (1998) PMID:9852078
- Subramaniam VN et al. Preferential association of syntaxin 8 with the early endosome. J Cell Sci 113 ( Pt 6):997-1008 (2000)
- Tang BL et al. Syntaxin 12, a member of the syntaxin family localized to the endosome. J Biol Chem 273:6944-50 (1998) PMID:9507000
- Ungermann C and Wickner W. Vam7p, a vacuolar SNAP-25 homolog, is required for SNARE complex integrity and vacuole docking and fusion. EMBO J 17:3269-76 (1998) PMID:9628864
- Valdez AC et al. Syntaxin 11 is associated with SNAP-23 on late endosomes and the trans-Golgi network. J Cell Sci 112 ( Pt 6):845-54 (1999)
- von Mollard GF et al. The yeast v-SNARE Vti1p mediates two vesicle transport pathways through interactions with the t-SNAREs Sed5p and Pep12p. J Cell Biol 137:1511-24 (1997) PMID:9199167
- Wade N et al. Syntaxin 7 complexes with mouse Vps10p tail interactor 1b, syntaxin 6, vesicle-associated membrane protein (VAMP)8, and VAMP7 in b16 melanoma cells. J Biol Chem 276:19820-7 (2001) doi:10.1074/jbc.M010838200
- Wendler F and Tooze S. Syntaxin 6: the promiscuous behaviour of a SNARE protein. Traffic 2:606-11 (2001) doi:10.1034/j.1600-0854.2001.20903.x
- Wong SH et al. Endobrevin, a novel synaptobrevin/VAMP-like protein preferentially associated with the early endosome. Mol Biol Cell 9:1549-63 (1998) PMID:9614193
- Xu D et al. Subunit structure of a mammalian ER/Golgi SNARE complex. J Biol Chem 275:39631-9 (2000) doi:10.1074/jbc.M007684200
- Zhang T and Hong W. Ykt6 forms a SNARE complex with syntaxin 5, GS28, and Bet1 and participates in a late stage in endoplasmic reticulum-Golgi transport. J Biol Chem 276:27480-7 (2001) doi:10.1074/jbc.M102786200
- Zheng H et al. NPSN11 is a cell plate-associated SNARE protein that interacts with the syntaxin KNOLLE. Plant Physiol 129:530-9 (2002) doi:10.1104/pp.003970
- Zheng H et al. The plant vesicle-associated SNARE AtVTI1a likely mediates vesicle transport from the trans-Golgi network to the prevacuolar compartment. Mol Biol Cell 10:2251-64 (1999) doi:10.1091/mbc.10.7.2251
